L-cysteine biosynthesis in Candidatus Profftia tarda

Class: Amino-acid biosynthesis. Proteins placed by automatic annotation (unreviewed entries).

Sub-pathway: L-cysteine from L-serine
Step 2 of 2: cysteine synthase (EC 2.5.1.47). Genes: cysK (PROFFT_A_03840, A0A8E4EYG7)
  O-acetyl-L-serine + hydrogen sulfide = L-cysteine + acetate [RHEA:14829]
